A KEGG organism pathway
Organism: Chryseobacterium capnotolerans (Prokaryotes > Bacteria > Bacteroidota > Chryseobacterium)
Genes are placed on KEGG's reference pathway by orthology. The organism may not use every step.

[Reaction sequence 1 (genes listed for only part of it)]
1) L-Glutamate => N-Acetyl-L-glutamate. Reaction R00259. No gene is listed for this step.
2) N-Acetyl-L-glutamate => N-Acetyl-L-glutamate 5-phosphate. Reaction R02649. No gene is listed for this step.
3) N-Acetyl-L-glutamate 5-phosphate => N-Acetyl-L-glutamate 5-semialdehyde. N-Acetyl-L-glutamate 5-semialdehyde + Orthophosphate + NADP+ <=> N-Acetyl-L-glutamate 5-phosphate + NADPH + H+ (R03443, EC 1.2.1.38). Catalysed by N-acetyl-gamma-glutamyl-phosphate reductase: H5J24_13070.
4) N-Acetyl-L-glutamate 5-semialdehyde => N-Acetylornithine. Reaction R02283. No gene is listed for this step.
5) N-Acetylornithine + Carbamoyl phosphate => N-Acetyl-L-citrulline. Reaction R07245. No gene is listed for this step.
6) N-Acetyl-L-citrulline => L-Citrulline. N-Acetyl-L-citrulline + H2O <=> Acetate + L-Citrulline (R09107, EC 3.5.1.16). Catalysed by acetylornithine deacetylase: H5J24_13050.
7) L-Citrulline + L-Aspartate => N-(L-Arginino)succinate. ATP + L-Citrulline + L-Aspartate <=> AMP + Diphosphate + N-(L-Arginino)succinate (R01954, EC 6.3.4.5). Catalysed by argininosuccinate synthase: H5J24_13075.
8) N-(L-Arginino)succinate => L-Arginine + Fumarate. N-(L-Arginino)succinate <=> Fumarate + L-Arginine (R01086, EC 4.3.2.1). Catalysed by argininosuccinate lyase: argH (H5J24_13045).

[Reaction sequence 2 (genes listed for only part of it)]
1) Ammonia => L-Glutamine. ATP + L-Glutamate + Ammonia <=> ADP + Orthophosphate + L-Glutamine (R00253, EC 6.3.1.2). Catalysed by glutamine synthetase: H5J24_21620.
2) L-Glutamine => Carbamoyl phosphate. 2 ATP + L-Glutamine + HCO3- + H2O <=> 2 ADP + Orthophosphate + L-Glutamate + Carbamoyl phosphate (R00575, EC 6.3.5.5). Catalysed by carbamoyl-phosphate synthase small subunit: carA (H5J24_13030).
3) Carbamoyl phosphate => L-Citrulline. Reaction R01398. No gene is listed for this step.
4) L-Citrulline => N-(L-Arginino)succinate. Reaction R01954 (H5J24_13075), as in step 7 of reaction sequence 1.
5) N-(L-Arginino)succinate => L-Arginine. Reaction R01086 (argH), as in step 8 of reaction sequence 1.
6) L-Arginine => CO2 + Ammonia. Reaction R13308. No gene is listed for this step.

[Further reactions]
* N-Acetylornithine => L-Ornithine. N-Acetylornithine + H2O <=> Acetate + L-Ornithine (R00669, EC 3.5.1.16). Catalysed by acetylornithine deacetylase: H5J24_13050.
* L-Glutamate <=> Ammonia. L-Glutamate + NADP+ + H2O <=> 2-Oxoglutarate + Ammonia + NADPH + H+ (R00248, EC 1.4.1.4). Catalysed by glutamate dehydrogenase (NADP+): gdhA (H5J24_21870).
* L-Glutamine => Ammonia. L-Glutamine + H2O <=> L-Glutamate + Ammonia (R00256, EC 3.5.1.2, 6.3.5.5). Catalysed by glutaminase: glsA (H5J24_05330); carbamoyl-phosphate synthase small subunit: carA.
* Urea => Ammonia + HCO3-. Urea + 2 H2O <=> HCO3- + 2 Ammonia (R13420, EC 3.5.1.5). Catalysed by urease subunit alpha: ureC (H5J24_05025); urease subunit beta: ureB (H5J24_05020); urease subunit gamma: ureA (H5J24_05015).
* 2-Oxoglutarate => L-Glutamate. L-Aspartate + 2-Oxoglutarate <=> Oxaloacetate + L-Glutamate (R00355, EC 2.6.1.1). Catalysed by aspartate aminotransferase: H5J24_02445, H5J24_08805, H5J24_11415.

The pathway described above: Arginine biosynthesis - Chryseobacterium capnotolerans
KEGG pathway ccao00220
Class: Metabolism > Amino acid metabolism
